Guanine degradation in Vibrio mytili

Class: Purine metabolism. Proteins placed by automatic annotation (unreviewed entries).

Sub-pathway: xanthine from guanine
Step 1 of 1: guanine deaminase (EC 3.5.4.3). Genes: SU60_04565 (A0A0C3IBW8)
  guanine + H2O + H(+) = xanthine + NH4(+) [RHEA:14665]
